Organism: Mus musculus (translated from human by orthology)
Evidence: text mining, prediction, high-throughput screens or automatic expansion of pathway diagrams; not curated as such by hand

Text-mined or predicted regulation:
1. Transcription factors without a cited paper, each regulates transcription of [this gene product]: Atf3, Max, Nfe2, Usf1, Usf2 [ENCODE-proximal]; E2f4, Egr1, Fos, Foxa1, Tfap2c [PAZAR, DoRothEA confidence D]; Ets1, Spi1 [ARACNe-GTEx, PAZAR, DoRothEA confidence D]; Gata2 [ENCODE-proximal, PAZAR, DoRothEA confidence D]; Hnf4a [HOCOMOCO, JASPAR, PAZAR, DoRothEA confidence C]; Mitf [HOCOMOCO, PAZAR, DoRothEA confidence C]; Myc [RegNetwork, TRED, DoRothEA confidence D]; Stat1 [ARACNe-GTEx, ReMap, DoRothEA confidence C]

Target: Gns
Identifier: Q8BFR4
Protein name: N-acetylglucosamine-6-sulfatase